LPS lipid A biosynthesis in Pseudorhizobium flavum

Class: Bacterial outer membrane biogenesis. Proteins placed by automatic annotation (unreviewed entries).

Member: glucosamine-1-phosphate N-acetyltransferase (EC 2.3.1.157); UDP-N-acetylglucosamine diphosphorylase (EC 2.7.7.23). Genes: glmU (HNQ75_004009, A0A7W9Z3T6)
  alpha-D-glucosamine 1-phosphate + acetyl-CoA = N-acetyl-alpha-D-glucosamine 1-phosphate + CoA + H(+) [RHEA:13725]
  N-acetyl-alpha-D-glucosamine 1-phosphate + UTP + H(+) = UDP-N-acetyl-alpha-D-glucosamine + diphosphate [RHEA:13509]
Member: UDP-3-O-(3-hydroxymyristoyl)glucosamine N-acyltransferase (EC 2.3.1.191). Genes: lpxD (HNQ75_001348, A0A7W9YW39)
  a UDP-3-O-[(3R)-3-hydroxyacyl]-alpha-D-glucosamine + a (3R)-hydroxyacyl-[ACP] = a UDP-2-N,3-O-bis[(3R)-3-hydroxyacyl]-alpha-D-glucosamine + holo-[ACP] + H(+) [RHEA:53836]
